Oryza sativa japonica: enzymatic reactions outside pathways, EC 1.16

Source: OryzaCyc

Reactions:
- 4 Fe2+ + 4 H+ + dioxygen => 4 Fe3+ + 2 H2O (EC 1.16.3.1; RXN0-1483)
   enzyme: ferroxidase, encoded by Os01g0783600, Os11g0106700, Os12g0106000
- 2 siderophore-bound Fe(III) + NADH + H+ => 2 Siderophore + NAD+ + 2 Fe2+ (EC 1.16.1.7; RXN-20768)
   enzyme: ferric reductase, encoded by OsFRO1 (Os04g0444800); evidence: PMID 16412081. Note: A cDNA clone encoding a putative ferric chelate reductase was isolated from Oryza. It has homology to Arabidopsis FRO1. Northern blot analysis revealed that transcripts are expressed in the leaves of Zn-, Cu- and Mn-deficient rice plants [PMID 16412081].
- 2 siderophore-bound Fe(III) + NADPH + H+ => 2 Fe2+ + 2 Siderophore + NADP+ (EC 1.16.1.9; RXN0-6555)
   enzyme: ferric-chelate reductase (NADPH), encoded by Os04g0578600
- Hg2+ + NADPH => Hg0 + NADP+ + H+ (EC 1.16.1.1; MERCURY-II-REDUCTASE-RXN)
   enzyme: mercury(II) reductase, encoded by Os04g0518200
